A KEGG organism pathway
Organism: Helicoverpa zea (corn earworm) (Eukaryotes > Animals > Insects > Lepidoptera)
The steps and any description are KEGG's general ones. This genome's genes are matched to them by orthology.

## Interactions and regulation (reference wiring, genes placed by orthology)
Key: -> activation, -| inhibition, => induced expression, =| repressed expression, --- binding, -+- dissociation, ..> indirect effect, -/- lost interaction, ... state change.
Galphaq -> Plc21C/norpA
Plc21C/norpA is linked to Pkc53E via Diacylglycerol
L-Glutamate is linked to Nmdar1/Nmdar2/124630651 [GRIN3A], 124645288 [GRIA3] and Eaat2 (relation type not given)
Calcium cation/Sodium cation is linked to Nmdar1/Nmdar2/124630651 [GRIN3A] (relation type not given)
Sodium cation is linked to 124645288 [GRIA3] (relation type not given)
Galphas -> Ac3 group (Ac3, Ac13E, 124631248 [ADCY1], 124635025 [ADCY2], 124636209 [ADCY8], 124643961 [ADCY8], 124645100 [ADCY8])
Ac3 group is linked to Pka-C1 group (Pka-C1, 124632488 [PKA], 124632490 [PKA], 124632491 [PKA], 124645976 [PKA]) via 3',5'-Cyclic AMP
Gbeta5 group (Gbeta5, Galphao, Gbeta13F, Ggamma30A) -| Ac3 group
L-Adrenaline/L-Noradrenaline is linked to 124641433 [SLC6A2] (relation type not given)
L-Adrenaline/L-Noradrenaline is linked to Vmat (relation type not given)
L-Glutamate is linked to VGlut (relation type not given)
Histamine is linked to Vmat (relation type not given)
4-Aminobutanoate is linked to GABA-B-R3/GABA-B-R1/GABA-B-R2, Lcch3 group (Lcch3, RDL2, rdl1, 124632608 [GABRA], 124641491 [GABRB]) and Gat (relation type not given)
GABA-B-R3/GABA-B-R1/GABA-B-R2 -> Gbeta5 group
Glycine is linked to pHCl-1 and 124633261 [SLC6A5_9] (relation type not given)
Cl- is linked to pHCl-1 (relation type not given)
4-Aminobutanoate is linked to VGAT/os (relation type not given)
Acetylcholine is linked to mAChR-B/mAChR-A (relation type not given)
mAChR-B/mAChR-A -> Galphaq
Glycine is linked to VGAT/os (relation type not given)
Adenosine is linked to AdoR (relation type not given)
AdoR -> Gbeta5 group
ace2/ace1 is linked to ChAT via Choline
ChAT is linked to VAChT via Acetylcholine
Dopamine is linked to Dopr1, Dop2R/124636368 [DRD2] and DAT (relation type not given)
Dopr1 -> Galphaq
Dop2R/124636368 [DRD2] -> Gbeta5 group
Dopamine is linked to Vmat (relation type not given)
Serotonin is linked to 5-HT2B/5-HT2A, 124642120 [HTR7], Ser-4/124637862 [HTR1] and Sert (relation type not given)
Ser-4/124637862 [HTR1] -> Gbeta5 group
124642120 [HTR7] -> Galphas
5-HT2B/5-HT2A -> Galphaq
NGR-A24/NGR-A32/NGR-A33 -> Galphaq
Serotonin is linked to Vmat (relation type not given)

## Genes
Galphaq (124631688): guanine nucleotide-binding protein G(q) subunit alpha isoform X1 [K04634]
Plc21C (124629557): 1-phosphatidylinositol 4,5-bisphosphate phosphodiesterase classes I and II isoform X1 [K05858; EC 3.1.4.11]
norpA (124636241): 1-phosphatidylinositol 4,5-bisphosphate phosphodiesterase isoform X1 [K05858; EC 3.1.4.11]
Pkc53E (124637421): protein kinase C, brain isozyme isoform X1 [K02677; EC 2.7.11.13]
Galphas (124641405): guanine nucleotide-binding protein G(s) subunit alpha [K04632]
124631248: Ca(2+)/calmodulin-responsive adenylate cyclase-like [K08041; EC 4.6.1.1]
124635025: adenylate cyclase type 2-like isoform X1 [K08042; EC 4.6.1.1]
Ac3 (124646154): adenylate cyclase type 8 [K08043; EC 4.6.1.1]
124636209: adenylyl cyclase 78C-like [K08048; EC 4.6.1.1]
124643961: adenylyl cyclase 78C-like [K08048; EC 4.6.1.1]
124645100: adenylyl cyclase 78C-like [K08048; EC 4.6.1.1]
Ac13E (124632530): adenylate cyclase type 9 isoform X1 [K08049; EC 4.6.1.1]
124632488: cAMP-dependent protein kinase catalytic subunit alpha-like [K04345; EC 2.7.11.11]
124632490: cAMP-dependent protein kinase catalytic subunit beta-like [K04345; EC 2.7.11.11]
124632491: cAMP-dependent protein kinase catalytic subunit 1-like [K04345; EC 2.7.11.11]
Pka-C1 (124633709): cAMP-dependent protein kinase catalytic subunit 1 [K04345; EC 2.7.11.11]
124645976: cAMP-dependent protein kinase catalytic subunit alpha-like [K04345; EC 2.7.11.11]
Galphao (124637930): guanine nucleotide-binding protein G(o) subunit alpha isoform X1 [K04534]
Gbeta13F (124642820): guanine nucleotide-binding protein G(I)/G(S)/G(T) subunit beta-1 [K04536]
Gbeta5 (124638211): guanine nucleotide-binding protein subunit beta-5 [K04539]
Ggamma30A (124633126): guanine nucleotide-binding protein subunit gamma-e [K04547]
Nmdar1 (124640704): glutamate [NMDA] receptor subunit 1 [K05208]
Nmdar2 (124635305): glutamate receptor ionotropic, NMDA 2B [K05210]
124630651: uncharacterized protein LOC124630651 [K05213]
124645288: glutamate receptor 1-like [K05199]
Eaat2 (124629835): excitatory amino acid transporter isoform X1 [K05613]
VGlut (124630097): vesicular glutamate transporter 1 [K12302]
GABA-B-R3 (124629624): gamma-aminobutyric acid type B receptor subunit 2 [K04615]
GABA-B-R1 (124642413): gamma-aminobutyric acid type B receptor subunit 1 isoform X1 [K04615]
GABA-B-R2 (124642810): gamma-aminobutyric acid type B receptor subunit 2 isoform X1 [K04615]
124632608: gamma-aminobutyric acid receptor alpha-like [K05175]
Lcch3 (124632425): gamma-aminobutyric acid receptor subunit beta-like [K05181]
124641491: gamma-aminobutyric acid receptor subunit beta-like isoform X1 [K05181]
RDL2 (124645029): gamma-aminobutyric acid receptor subunit beta-like [K05181]
rdl1 (124645097): gamma-aminobutyric acid receptor subunit beta-like isoform X1 [K05181]
Gat (124642793): sodium- and chloride-dependent GABA transporter 1 [K05034]
VGAT (124641361): vesicular inhibitory amino acid transporter [K15015]
os (124645339): amino acid transporter AVT1A-like [K15015]
pHCl-1 (124631596): glutamate-gated chloride channel isoform X1 [K05195]
124633261: sodium-dependent nutrient amino acid transporter 1-like [K05038]
mAChR-B (124631809): muscarinic acetylcholine receptor M5 isoform X1 [K04131]
mAChR-A (124633815): muscarinic acetylcholine receptor DM1 [K04131]
ace2 (124631802): acetylcholinesterase-like [K01049; EC 3.1.1.7]
ace1 (124642638): acetylcholinesterase-like [K01049; EC 3.1.1.7]
ChT (124634394): high-affinity choline transporter 1 [K14387]
ChAT (124634718): choline O-acetyltransferase [K00623; EC 2.3.1.6]
VAChT (124634587): vesicular acetylcholine transporter [K14636]
Dopr1 (124641974): dopamine receptor 1-like [K04144]
124636368: dopamine D2-like receptor isoform X1 [K04145]
Dop2R (124636693): dopamine D2-like receptor [K04145]
DAT (124631367): sodium-dependent dopamine transporter [K05036]
Vmat (124644306): synaptic vesicular amine transporter [K08155]
5-HT2B (124640836): probable G-protein coupled receptor No18 isoform X1 [K04157]
5-HT2A (124641330): 5-hydroxytryptamine receptor 2B [K04157]
124642120: 5-hydroxytryptamine receptor 1-like [K04163]
Ser-4 (124631390): 5-hydroxytryptamine receptor [K04153]
124637862: 5-hydroxytryptamine receptor [K04153]
Sert (124637584): sodium-dependent serotonin transporter [K05037]
124641433: sodium-dependent noradrenaline transporter-like [K05035]
AdoR (124631475): adenosine receptor A2b [K04266]
NGR-A24 (124631686): tachykinin-like peptides receptor 99D isoform X1 [K04224]
NGR-A32 (124631890): tachykinin-like peptides receptor 86C [K04224]
NGR-A33 (124634493): tachykinin-like peptides receptor 86C [K04224]

The pathway described above: Neuroactive ligand signaling - Helicoverpa zea (corn earworm)
KEGG pathway hze04082
Class: Environmental Information Processing > Signaling molecules and interaction
